Reactions with no subsystem in unclassified Prevotella (metagenomic species pangenome msp_0997) (part 3 of 3)
Subsystem of Gut microbiome atlas model msp_0997, a genome-scale metabolic model of unclassified Prevotella (metagenomic species pangenome msp_0997). It holds 504 reactions.

reaction | equation | compartment | EC | gene rule | PMID
rxn08001: 3-oxoacyl-[acyl-carrier-protein] synthase (n-C18:0) | H+ + Malonyl-acyl-carrierprotein- + Palmitoyl-ACP -> CO2 + ACP + 3-Oxooctadecanoyl-[acyl-carrier protein] | cytosol | 2.3.1.41 | - | -
rxn07992: 3-oxoacyl-[acyl-carrier-protein] reductase (n-C18:0) | NADPH + H+ + 3-Oxooctadecanoyl-[acyl-carrier protein] -> NADP + R-3-Hydroxyoctadecanoyl-acyl-carrierprotein- | cytosol | 1.1.1.100 | - | -
rxn08294: diacylglycerol kinase (n-C12:0) | ATP + 1,2-Diacyl-sn-glycerol didodecanoyl -> ADP + 1,2-didodecanoyl-sn-glycerol 3-phosphate | cytosol | 2.7.1.107 | - | -
rxn08295: diacylglycerol kinase (n-C14:0) | ATP + 1,2-Diacyl-sn-glycerol ditetradecanoyl -> ADP + 1,2-ditetradecanoyl-sn-glycerol 3-phosphate | cytosol | 2.7.1.107 | - | -
rxn08296: diacylglycerol kinase (n-C14:1) | ATP + 1,2-Diacyl-sn-glycerol ditetradec-7-enoyl -> ADP + 1,2-ditetradec-7-enoyl-sn-glycerol 3-phosphate | cytosol | 2.7.1.107 | - | -
rxn08297: diacylglycerol kinase (n-C16:0) | ATP + 1,2-Diacyl-sn-glycerol dihexadecanoyl -> ADP + 1,2-dihexadecanoyl-sn-glycerol 3-phosphate | cytosol | 2.7.1.107 | - | -
rxn08298: diacylglycerol kinase (n-C16:1) | ATP + 1,2-Diacyl-sn-glycerol dihexadec-9-enoyl -> ADP + 1,2-dihexadec-9-enoyl-sn-glycerol 3-phosphate | cytosol | 2.7.1.107 | - | -
rxn08299: diacylglycerol kinase (n-C18:0) | ATP + 1,2-Diacyl-sn-glycerol dioctadecanoyl -> ADP + 1,2-dioctadecanoyl-sn-glycerol 3-phosphate | cytosol | 2.7.1.107 | - | -
rxn08300: diacylglycerol kinase (n-C18:1) | ATP + 1,2-Diacyl-sn-glycerol dioctadec-11-enoyl -> ADP + 1,2-dioctadec-11-enoyl-sn-glycerol 3-phosphate | cytosol | 2.7.1.107 | - | -
rxn08386: enoyl-[acyl-carrier-protein] reductase (NADH) (n-C12:1) | NADH + H+ + trans-3-cis-5-dodecenoyl-[acyl-carrier protein] -> NAD + cis-dodec-5-enoyl-[acyl-carrier protein] | cytosol | 1.3.1.9 | - | -
rxn07998: 3-oxoacyl-[acyl-carrier-protein] synthase (n-C14:1) | H+ + Malonyl-acyl-carrierprotein- + cis-dodec-5-enoyl-[acyl-carrier protein] -> CO2 + ACP + 3-oxo-cis-myristol-7-eoyl-[acyl-carrier protein] | cytosol | 2.3.1.41 | - | -
rxn07989: 3-oxoacyl-[acyl-carrier-protein] reductase (n-C14:1) | NADPH + H+ + 3-oxo-cis-myristol-7-eoyl-[acyl-carrier protein] -> NADP + (R)-3-hydroxy-cis-myristol-7-eoyl-[acyl-carrier protein] | cytosol | 1.1.1.100 | - | -
rxn08387: enoyl-[acyl-carrier-protein] reductase (NADPH) (n-C12:1) | NADPH + H+ + trans-3-cis-5-dodecenoyl-[acyl-carrier protein] -> NADP + cis-dodec-5-enoyl-[acyl-carrier protein] | cytosol | 1.3.1.10 | - | -
rxn08390: enoyl-[acyl-carrier-protein] reductase (NADH) (n-C14:1) | NADH + H+ + trans-3-cis-7-myristoleoyl-[acyl-carrier protein] -> NAD + Tetradecenoyl-ACP | cytosol | 1.3.1.9 | - | -
rxn08000: 3-oxoacyl-[acyl-carrier-protein] synthase (n-C16:1) | H+ + Malonyl-acyl-carrierprotein- + Tetradecenoyl-ACP -> CO2 + ACP + 3-oxo-cis-palm-9-eoyl-[acyl-carrier protein] | cytosol | 2.3.1.41 | - | -
rxn07991: 3-oxoacyl-[acyl-carrier-protein] reductase (n-C16:1) | NADPH + H+ + 3-oxo-cis-palm-9-eoyl-[acyl-carrier protein] -> NADP + (R)-3-hydroxy-cis-palm-9-eoyl-[acyl-carrier protein] | cytosol | 1.1.1.100 | - | -
rxn08391: enoyl-[acyl-carrier-protein] reductase (NADPH) (n-C14:1) | NADPH + H+ + trans-3-cis-7-myristoleoyl-[acyl-carrier protein] -> NADP + Tetradecenoyl-ACP | cytosol | 1.3.1.10 | - | -
rxn08394: enoyl-[acyl-carrier-protein] reductase (NADH) (n-C16:1) | NADH + H+ + trans-3-cis-9-palmitoleoyl-[acyl-carrier protein] -> NAD + Hexadecenoyl-ACP | cytosol | 1.3.1.9 | - | -
rxn08002: 3-oxoacyl-[acyl-carrier-protein] synthase (n-C18:1) | H+ + Malonyl-acyl-carrierprotein- + Hexadecenoyl-ACP -> CO2 + ACP + 3-oxo-cis-vacc-11-enoyl-[acyl-carrier protein] | cytosol | 2.3.1.41 | - | -
rxn07993: 3-oxoacyl-[acyl-carrier-protein] reductase (n-C18:1) | NADPH + H+ + 3-oxo-cis-vacc-11-enoyl-[acyl-carrier protein] -> NADP + (R)-3-hydroxy-cis-vacc-11-enoyl-[acyl-carrier protein] | cytosol | 1.1.1.100 | - | -
rxn08395: enoyl-[acyl-carrier-protein] reductase (NADPH) (n-C16:1) | NADPH + H+ + trans-3-cis-9-palmitoleoyl-[acyl-carrier protein] -> NADP + Hexadecenoyl-ACP | cytosol | 1.3.1.10 | - | -
rxn08396: enoyl-[acyl-carrier-protein] reductase (NADH) (n-C18:0) | NADH + H+ + trans-octadec-2-enoyl-[acyl-carrier protein] -> NAD + Octadecanoyl-ACP | cytosol | 1.3.1.9 | - | -
rxn08397: enoyl-[acyl-carrier-protein] reductase (NADPH) (n-C18:0) | NADPH + H+ + trans-octadec-2-enoyl-[acyl-carrier protein] -> NADP + Octadecanoyl-ACP | cytosol | 1.3.1.10 | - | -
rxn08398: enoyl-[acyl-carrier-protein] reductase (NADH) (n-C18:1) | NADH + H+ + trans-3-cis-11-vacceoyl-[acyl-carrier protein] -> NAD + Octadecenoyl-ACP | cytosol | 1.3.1.9 | - | -
rxn08399: enoyl-[acyl-carrier-protein] reductase (NADPH) (n-C18:1) | NADPH + H+ + trans-3-cis-11-vacceoyl-[acyl-carrier protein] -> NADP + Octadecenoyl-ACP | cytosol | 1.3.1.10 | - | -
rxn08456: fatty-acid-CoA ligase (hexanoate transport via vectoral Co-A coupling) | ATP + CoA + H+ + Hexanoate -> PPi + AMP + Hexanoyl-CoA | cytosol | 6.2.1.3 | - | -
rxn08668: Glycerophosphodiester phosphodiesterase (Glycerophosphoserine) | H2O + Glycerophosphoserine -> L-Serine + Glycerol-3-phosphate | cytosol | 3.1.4.46 | - | -
rxn08803: Lysophospholipase L1 (2-acylglycerophosphoethanolamine, n-C12:0) (periplasm) | H2O + 1-Acyl-sn-glycero-3-phosphoethanolamine dodecanoyl -> H+ + Glycerophosphoethanolamine + ddca | cytosol | 3.1.1.5 | - | -
rxn08804: Lysophospholipase L1 (2-acylglycerophosphoethanolamine, n-C14:0) (periplasm) | H2O + 1-Acyl-sn-glycero-3-phosphoethanolamine tetradecanoyl -> H+ + Glycerophosphoethanolamine + Myristic acid | cytosol | 3.1.1.5 | - | -
rxn08805: Lysophospholipase L1 (2-acylglycerophosphoethanolamine, n-C14:1) (periplasm) | H2O + 1-Acyl-sn-glycero-3-phosphoethanolamine tetradec-7-enoyl -> H+ + Glycerophosphoethanolamine + tetradecenoate | cytosol | 3.1.1.5 | - | -
rxn08806: Lysophospholipase L1 (2-acylglycerophosphoethanolamine, n-C16:0) (periplasm) | H2O + 1-Acyl-sn-glycero-3-phosphoethanolamine hexadecanoyl -> H+ + Palmitate + Glycerophosphoethanolamine | cytosol | 3.1.1.5 | - | -
rxn08807: Lysophospholipase L1 (2-acylglycerophosphoethanolamine, n-C16:1) (periplasm) | H2O + 1-Acyl-sn-glycero-3-phosphoethanolamine hexadec-9-enoyl -> H+ + Glycerophosphoethanolamine + hexadecenoate | cytosol | 3.1.1.5 | - | -
rxn08808: Lysophospholipase L1 (2-acylglycerophosphoethanolamine, n-C18:0) (periplasm) | H2O + H+ + L-2-Lysophosphatidylethanolamine -> Glycerophosphoethanolamine + ocdca | cytosol | 3.1.1.5 | - | -
rxn08809: Lysophospholipase L1 (2-acylglycerophosphoethanolamine, n-C18:1) (periplasm) | H2O + L-2-Lysophosphatidylethanolamine -> H+ + Glycerophosphoethanolamine + octadecenoate | cytosol | 3.1.1.5 | - | -
rxn08810: Lysophospholipase L1 (2-acylglycerophosphoglycerol, n-C12:0) (periplasm) | H2O + 1-Acyl-sn-glycero-3-phosphoglycerol dodecanoyl -> H+ + ddca + Glycerophosphoglycerol | cytosol | 3.1.1.5 | - | -
rxn08669: Glycerophosphodiester phosphodiesterase (Glycerophosphoglycerol) | H2O + Glycerophosphoglycerol -> Glycerol-3-phosphate + Glycerol | cytosol | 3.1.4.46 | - | -
rxn08811: Lysophospholipase L1 (2-acylglycerophosphoglycerol, n-C14:0) (periplasm) | H2O + 1-Acyl-sn-glycero-3-phosphoglycerol tetradecanoyl -> H+ + Glycerophosphoglycerol + Myristic acid | cytosol | 3.1.1.5 | - | -
rxn08812: Lysophospholipase L1 (2-acylglycerophosphoglycerol, n-C14:1) (periplasm) | H2O + 1-Acyl-sn-glycero-3-phosphoglycerol tetradec-7-enoyl -> H+ + Glycerophosphoglycerol + tetradecenoate | cytosol | 3.1.1.5 | - | -
rxn08813: Lysophospholipase L1 (2-acylglycerophosphoglycerol, n-C16:0) (periplasm) | H2O + 1-Acyl-sn-glycero-3-phosphoglycerol hexadecanoyl -> H+ + Palmitate + Glycerophosphoglycerol | cytosol | 3.1.1.5 | - | -
rxn08814: Lysophospholipase L1 (2-acylglycerophosphoglycerol, n-C16:1) (periplasm) | H2O + 1-Acyl-sn-glycero-3-phosphoglycerol hexadec-9-enoyl -> H+ + Glycerophosphoglycerol + hexadecenoate | cytosol | 3.1.1.5 | - | -
rxn08815: Lysophospholipase L1 (2-acylglycerophosphoglycerol, n-C18:0) (periplasm) | H2O + 1-Acyl-sn-glycero-3-phosphoglycerol octadecanoyl -> H+ + ocdca + Glycerophosphoglycerol | cytosol | 3.1.1.5 | - | -
rxn08816: Lysophospholipase L1 (2-acylglycerophosphoglycerol, n-C18:1) (periplasm) | H2O + 1-Acyl-sn-glycero-3-phosphoglycerol octadec-11-enoyl -> H+ + Glycerophosphoglycerol + octadecenoate | cytosol | 3.1.1.5 | - | -
rxn08817: Lysophospholipase L2 (2-acylglycerophosphotidate, n-C12:0) | H2O + 2-dodecanoyl-sn-glycerol 3-phosphate -> H+ + Glycerol-3-phosphate + ddca | cytosol | 3.1.1.5 | - | -
rxn08818: Lysophospholipase L2 (2-acylglycerophosphotidate, n-C14:0) | H2O + 2-tetradecanoyl-sn-glycerol 3-phosphate -> H+ + Glycerol-3-phosphate + Myristic acid | cytosol | 3.1.1.5 | - | -
rxn08819: Lysophospholipase L2 (2-acylglycerophosphotidate, n-C14:1) | H2O + 2-tetradec-7-enoyl-sn-glycerol 3-phosphate -> H+ + Glycerol-3-phosphate + tetradecenoate | cytosol | 3.1.1.5 | - | -
rxn08820: Lysophospholipase L2 (2-acylglycerophosphotidate, n-C16:0) | H2O + 2-hexadecanoyl-sn-glycerol 3-phosphate -> H+ + Glycerol-3-phosphate + Palmitate | cytosol | 3.1.1.5 | - | -
rxn08821: Lysophospholipase L2 (2-acylglycerophosphotidate, n-C16:1) | H2O + 2-hexadec-9-enoyl-sn-glycerol 3-phosphate -> H+ + Glycerol-3-phosphate + hexadecenoate | cytosol | 3.1.1.5 | - | -
rxn08822: Lysophospholipase L2 (2-acylglycerophosphotidate, n-C18:0) | H2O + 2-octadecanoyl-sn-glycerol 3-phosphate -> H+ + Glycerol-3-phosphate + ocdca | cytosol | 3.1.1.5 | - | -
rxn08823: Lysophospholipase L2 (2-acylglycerophosphotidate, n-C18:1) | H2O + 2-octadec-11-enoyl-sn-glycerol 3-phosphate -> H+ + Glycerol-3-phosphate + octadecenoate | cytosol | 3.1.1.5 | - | -
rxn08838: Lysophospholipase L2 (2-acylglycerophosphoethanolamine, n-C12:0) | H2O + 2-Acyl-sn-glycero-3-phosphoethanolamine dodecanoyl -> H+ + Glycerophosphoethanolamine + ddca | cytosol | 3.1.1.5 | - | -
rxn08839: Lysophospholipase L2 (2-acylglycerophosphoethanolamine, n-C14:0) | H2O + 2-Acyl-sn-glycero-3-phosphoethanolamine tetradecanoyl -> H+ + Glycerophosphoethanolamine + Myristic acid | cytosol | 3.1.1.5 | - | -
rxn08840: Lysophospholipase L2 (2-acylglycerophosphoethanolamine, n-C14:1) | H2O + 2-Acyl-sn-glycero-3-phosphoethanolamine tetradec-7-enoyl -> H+ + Glycerophosphoethanolamine + tetradecenoate | cytosol | 3.1.1.5 | - | -
rxn08841: Lysophospholipase L2 (2-acylglycerophosphoethanolamine, n-C16:0) | H2O + 2-Acyl-sn-glycero-3-phosphoethanolamine (n-C16:0) -> H+ + Palmitate + Glycerophosphoethanolamine | cytosol | 3.1.1.5 | - | -
rxn08842: Lysophospholipase L2 (2-acylglycerophosphoethanolamine, n-C16:1) | H2O + 2-Acyl-sn-glycero-3-phosphoethanolamine hexadec-9-enoyl -> H+ + Glycerophosphoethanolamine + hexadecenoate | cytosol | 3.1.1.5 | - | -
rxn08843: Lysophospholipase L2 (2-acylglycerophosphoethanolamine, n-C18:0) | H2O + 2-Acyl-sn-glycero-3-phosphoethanolamine (n-C18:0) -> H+ + Glycerophosphoethanolamine + ocdca | cytosol | 3.1.1.5 | - | -
rxn08844: Lysophospholipase L2 (2-acylglycerophosphoethanolamine, n-C18:1) | H2O + 2-Acyl-sn-glycero-3-phosphoethanolamine octadec-11-enoyl -> H+ + Glycerophosphoethanolamine + octadecenoate | cytosol | 3.1.1.5 | - | -
rxn08845: Lysophospholipase L2 (2-acylglycerophosphoglycerol, n-C12:0) | H2O + 2-Acyl-sn-glycero-3-phosphoglycerol dodecanoyl -> H+ + ddca + Glycerophosphoglycerol | cytosol | 3.1.1.5 | - | -
rxn08846: Lysophospholipase L2 (2-acylglycerophosphoglycerol, n-C14:0) | H2O + 2-Acyl-sn-glycero-3-phosphoglycerol tetradecanoyl -> H+ + Glycerophosphoglycerol + Myristic acid | cytosol | 3.1.1.5 | - | -
rxn08847: Lysophospholipase L2 (2-acylglycerophosphoglycerol, n-C14:1) | H2O + 2-Acyl-sn-glycero-3-phosphoglycerol tetradec-7-enoyl -> H+ + Glycerophosphoglycerol + tetradecenoate | cytosol | 3.1.1.5 | - | -
rxn08848: Lysophospholipase L2 (2-acylglycerophosphoglycerol, n-C16:0) | H2O + 2-Acyl-sn-glycero-3-phosphoglycerol hexadecanoyl -> H+ + Palmitate + Glycerophosphoglycerol | cytosol | 3.1.1.5 | - | -
rxn08849: Lysophospholipase L2 (2-acylglycerophosphoglycerol, n-C16:1) | H2O + 2-Acyl-sn-glycero-3-phosphoglycerol hexadec-9-enoyl -> H+ + Glycerophosphoglycerol + hexadecenoate | cytosol | 3.1.1.5 | - | -
rxn08850: Lysophospholipase L2 (2-acylglycerophosphoglycerol, n-C18:0) | H2O + 2-Acyl-sn-glycero-3-phosphoglycerol octadecanoyl -> H+ + ocdca + Glycerophosphoglycerol | cytosol | 3.1.1.5 | - | -
rxn08851: Lysophospholipase L2 (2-acylglycerophosphoglycerol, n-C18:1) | H2O + 2-Acyl-sn-glycero-3-phosphoglycerol octadec-11-enoyl -> H+ + Glycerophosphoglycerol + octadecenoate | cytosol | 3.1.1.5 | - | -
rxn08857: Lysyl-tRNA synthetase | ATP + L-Lysine + H+ + tRNA(Lys) -> PPi + AMP + L-Lysine-tRNA (Lys) | cytosol | 6.1.1.6 | - | -
rxn08926: murein L,D-carboxypeptidase (murein5px4p) (periplasm) | H2O + two disacharide linked murein units, pentapeptide crosslinked tetrapeptide (A2pm->D-ala) (middle of chain) <-> Ala-Ala + two disacharide linked murein units, tripeptide crosslinked tetrapeptide (A2pm->D-ala) (middle of chain) | cytosol | 3.4.17.13 | - | -
rxn08928: murein L,D-carboxypeptidase (murein5p5p) (periplasm) | H2O + two linked disacharide pentapeptide murein units (uncrosslinked, middle of chain) <-> Ala-Ala + two linked disacharide pentapeptide and tripeptide murein units (uncrosslinked, middle of chain) | cytosol | 3.4.17.13 | - | -
rxn09010: 5'-nucleotidase (dIMP) | H2O + dIMP -> Phosphate + H+ + Deoxyinosine | cytosol | 3.1.3.5 | - | -
rxn09011: nucleoside-triphosphatase (dITP) | H2O + dITP -> Phosphate + H+ + dIDP | cytosol | 3.6.1.15 | - | -
rxn09012: nucleoside-triphosphatase (XTP) | H2O + XTP -> Phosphate + H+ + XDP | cytosol | 3.6.1.15 | - | -
rxn09016: Nucleoside triphosphate tripolyhydrolase | H2O + GTP -> H+ + Guanosine + Triphosphate | cytosol | 3.1.5.1 | - | -
rxn09340: UDP-N-acetyl-D-galactosamine pyrophosphohydrolase (periplasm) | H2O + UDP-N-acetyl-D-galactosamine -> UMP + N-Acetyl-D-galactosamine 1-phosphate | cytosol | 3.6.1.45 | - | -
rxn08035: N-acetyl-D-galactosamine 1-phosphatase (periplasm) | H2O + N-Acetyl-D-galactosamine 1-phosphate -> Phosphate + H+ + N-Acetyl-D-chondrosamine | cytosol | 3.1.3.10 | - | -
rxn09341: UDP-N-acetyl-D-glucosamine pyrophosphohydrolase (periplasm) | H2O + UDP-N-acetylglucosamine -> UMP + N-Acetyl-D-glucosamine1-phosphate | cytosol | 3.6.1.45 | - | -
rxn08038: N-acetyl-D-glucosamine 1-phosphatase (periplasm) | H2O + N-Acetyl-D-glucosamine1-phosphate -> Phosphate + H+ + N-Acetyl-D-glucosamine | cytosol | 3.1.3.10 | - | -
rxn13990: ATP:N-acetyl-D-glucosamine 1-phosphotransferase | ATP + N-Acetyl-D-glucosamine <-> ADP + N-Acetyl-D-glucosamine1-phosphate | cytosol | 2.7.1.162 | - | -
rxn09348: UDPgalactose pyrophosphohydrolase | H2O + UDP-galactose -> UMP + D-Galactose 1-phosphate | cytosol | 3.6.1.45 | - | -
rxn08571: D-galactose 1-phosphatase | H2O + D-Galactose 1-phosphate -> Phosphate + H+ + Galactose | cytosol | 3.1.3.10 | - | -
rxn09355: UDP-D-glucuronate pyrophosphohydrolase (periplasm) | H2O + UDPglucuronate -> UMP + D-Glucuronate 1-phosphate | cytosol | 3.6.1.45 | - | -
rxn09395: L-sorbitol dehydrogenase (L-sorbose-producing) | NADH + H+ + L-Sorbose -> NAD + D-Gulitol | cytosol | 1.1.1.14 | - | -
rxn09399: 1,4-alpha-glucan branching enzyme | Amylose <-> Glycogen | cytosol | 2.4.1.18 | - | -
rxn05740: cpd00155 phosphorylase | Phosphate + H+ + Glycogen <-> Glucose-1-phosphate + glycogen(n-1) | cytosol | 2.4.1.1 | - | -
rxn10363: glycogen phosphorylase | Phosphate + H+ + branching glycogen <-> Glucose-1-phosphate + glycogen(n-1)branch | cytosol | 2.4.1.1 | - | -
rxn08615: glycogen synthase (ADPGlc) | ADPglucose + glycogen(n-1) <-> ADP + Glycogen | cytosol | 2.4.1.21 | - | -
rxn08605: 1,4-alpha-glucan branching enzyme (glycogen -> bglycogen) | Glycogen <-> branching glycogen | cytosol | 2.4.1.18 | - | -
rxn09398: glycogen synthase (UDPGlc) | UDP-glucose + glycogen(n-1) <-> UDP + Glycogen | cytosol | 2.4.1.11 | - | -
rxn09412: glutamate-5-semialdehyde dehydrogenase | NADH + L-Glutamyl 5-phosphate <-> NAD + Phosphate + L-Glutamate5-semialdehyde | cytosol | 1.2.1.41 | - | -
rxn09447: fatty-acid--CoA ligase (octadecynoate) | ATP + CoA + H+ + octadecynoate -> PPi + AMP + Octadecynoyl-CoA | cytosol | 6.2.1.3 | - | -
rxn09516: nucleoside-triphosphatase (dGTP) | H2O + dGTP -> Phosphate + H+ + dGDP | cytosol | 3.6.1.15 | - | -
rxn09523: NADH dehydrogenase, mitochondrial | NADH + H+ + Ubiquinone-6 -> NAD + Ubiquinol-6 | cytosol | 1.6.99.3 | - | -
rxn09564: ATP adenylyltransferase | GDP + GTP <-> Phosphate + H+ + GppppG | cytosol | 2.7.7.53 | - | -
rxn09565: ATP adenylyltransferase | Phosphate + H+ + P1-(5'-adenosyl),P4-(5'-guanosyl) tetraphosphate -> ADP + GTP | cytosol | 2.7.7.53 | - | -
rxn09633: 4-amino-5-hydroxymethyl-2-methylpyrimidine synthetase | AIR -> Phosphate + Glycolaldehyde + Toxopyrimidine | cytosol | - | - | -
rxn09889: dihydroxy-acid dehydratase (2,3-dihydroxy-3-methylpentanoate) | 2,3-Dihydroxy-3-methylvalerate -> H2O + (R)-2-Oxo-3-methylpentanoate | cytosol | 4.2.1.9 | - | -
rxn09952: alpha-amylase | Starch <-> Dextrin | cytosol | 3.2.1.1 | - | -
rxn09988: alpha-N-arabinofuranosidase | 2 H2O + Arabinan <-> 3 L-Arabinose | cytosol | 3.2.1.55 | - | -
rxn09991: 3-phytase | H2O + Phytate -> Phosphate + H+ + Inositol 1,3,4,5,6-pentakisphosphate | cytosol | 3.1.3.8 | - | -
rxn09995: xylan 1,4-beta-xylosidase | H2O + 1,4-beta-D-Xylan <-> Xylose | cytosol | 3.2.1.37 | - | -
rxn10026: b-ketoacyl synthetase (Anteiso-C17:1) | 11 NADPH + 16 H+ + 6 Malonyl-CoA + 2-Methylbutyryl-CoA <-> 5 H2O + 11 NADP + 7 CoA + 6 CO2 + Fatty acid (Anteiso-C17:1) | cytosol | 2.3.1.41 | - | -
rxn10020: fatty-acid--CoA ligase (anteiso-C17:1) | ATP + CoA + Fatty acid (Anteiso-C17:1) -> PPi + AMP + Anteiso-C17:1 CoA | cytosol | 6.2.1.3 | - | -
rxn10034: b-ketoacyl synthetase (Iso-C16:1) | 11 NADPH + 16 H+ + 6 Malonyl-CoA + Isobutyryl-CoA <-> 5 H2O + 11 NADP + 7 CoA + 6 CO2 + Fatty acid (Iso-C16:1) | cytosol | 2.3.1.41 | - | -
rxn10019: fatty-acid--CoA ligase (Iso-C16:1) | ATP + CoA + Fatty acid (Iso-C16:1) -> PPi + AMP + Iso-C16:1 CoA | cytosol | 6.2.1.3 | - | -
rxn10038: b-ketoacyl synthetase (Iso-C17:1) | 11 NADPH + 16 H+ + 6 Malonyl-CoA + Isovaleryl-CoA <-> 5 H2O + 11 NADP + 7 CoA + 6 CO2 + Fatty acid (Iso-C17:1) | cytosol | 2.3.1.41 | - | -
rxn10021: fatty-acid--CoA ligase (Iso-C17:1) | ATP + CoA + Fatty acid (Iso-C17:1) -> PPi + AMP + Iso-C17:1 CoA | cytosol | 6.2.1.3 | - | -
rxn10054: dCMP deaminase (CMP) | H2O + CMP + H+ -> NH3 + UMP | cytosol | 3.5.4.12 | - | -
rxn10056: NAD kinase (GTP) | NAD + GTP -> NADP + GDP | cytosol | 2.7.1.23 | - | -
rxn10058: NAD kinase (dGTP) | NAD + dGTP -> NADP + dGDP | cytosol | 2.7.1.23 | - | -
rxn10060: NAD kinase (dTTP) | NAD + TTP -> NADP + dTDP | cytosol | 2.7.1.23 | - | -
rxn10107: Phosphatidylglycerol phosphate phosphatase (Ecoli) | H2O + Phosphatidylglycerophosphate -> Phosphate + H+ + Phospatidylglycerol (Ecoli) | cytosol | 3.1.3.27 | - | -
rxn10192: CDP-glycerol:poly(glycerophosphate) glycerophosphotransferase | 45 CDPglycerol + N-Acetyl-beta-D-mannosaminyl-1,4-N-acetyl-D- glucosaminyldiphosphoundecaprenol -> 45 CMP + Prenol-45n teichoic acid | cytosol | 2.7.8.12 | - | -
rxn10193: Poly(glycerol-phosphate) alpha-glucosyltransferase | 45 UDP-glucose + Prenol-45n teichoic acid -> 45 UDP + Prenol-45n teichoic acid-glucose substituted | cytosol | 2.4.1.52 | - | -
rxn10232: isoheptadecanoyl-phosphatidylserine decarboxylase | CO2 + Diisoheptadecanoylphosphatidylethanolamine -> 2 H+ + Diisoheptadecanoylphosphatidylserine | cytosol | 4.1.1.65 | - | -
rxn10233: anteisoheptadecanoyl-phosphatidylserine decarboxylase | CO2 + Dianteisoheptadecanoylphosphatidylethanolamine -> 2 H+ + Dianteisoheptadecanoylphosphatidylserine | cytosol | 4.1.1.65 | - | -
rxn10234: isotetradecanoyl-phosphatidylserine decarboxylase | CO2 + Diisotetradecanoylphosphatidylethanolamine -> 2 H+ + Diisotetradecanoylphosphatidylserine | cytosol | 4.1.1.65 | - | -
rxn10235: isopentadecanoyl-phosphatidylserine decarboxylase | CO2 + Diisopentadecanoylphosphatidylethanolamine -> 2 H+ + Diisopentadecanoylphosphatidylserine | cytosol | 4.1.1.65 | - | -
rxn10236: anteisopentadecanoyl-phosphatidylserine decarboxylase | CO2 + Dianteisopentadecanoylphosphatidylethanolamine -> 2 H+ + Dianteisopentadecanoylphosphatidylserine | cytosol | 4.1.1.65 | - | -
rxn10237: isohexadecanoyl-phosphatidylserine decarboxylase | CO2 + Diisohexadecanoylphosphatidylethanolamine -> 2 H+ + Diisohexadecanoylphosphatidylserine | cytosol | 4.1.1.65 | - | -
rxn10253: isoheptadecanoyl-Diacylglycerol kinase | ATP + 1,2-Diisoheptadecanoyl-sn-glycerol -> ADP + 1,2-diisoheptadecanoyl-sn-glycerol 3-phosphate | cytosol | 2.7.1.107 | - | -
rxn10254: anteisoheptadecanoyl-Diacylglycerol kinase | ATP + 1,2-Dianteisoheptadecanoyl-sn-glycerol -> ADP + 1,2-dianteisoheptadecanoyl-sn-glycerol 3-phosphate | cytosol | 2.7.1.107 | - | -
rxn10255: isotetradecanoyl-Diacylglycerol kinase | ATP + 1,2-Diisotetradecanoyl-sn-glycerol -> ADP + 1,2-diisotetradecanoyl-sn-glycerol 3-phosphate | cytosol | 2.7.1.107 | - | -
rxn10256: isopentadecanoyl-Diacylglycerol kinase | ATP + 1,2-Diisopentadecanoyl-sn-glycerol -> ADP + 1,2-diisopentadecanoyl-sn-glycerol 3-phosphate | cytosol | 2.7.1.107 | - | -
rxn10257: anteisopentadecanoyl-Diacylglycerol kinase | ATP + 1,2-Dianteisopentadecanoyl-sn-glycerol -> ADP + 1,2-dianteisopentadecanoyl-sn-glycerol 3-phosphate | cytosol | 2.7.1.107 | - | -
rxn10258: isohexadecanoyl-Diacylglycerol kinase | ATP + 1,2-Diisohexadecanoyl-sn-glycerol -> ADP + 1,2-diisohexadecanoyl-sn-glycerol 3-phosphate | cytosol | 2.7.1.107 | - | -
rxn10289: palmitoyl-lipoteichoic acid synthesis (n=24), linked, unsubstituted | 24 CDPglycerol + Diglucosyl-1,2 dipalmitoylglycerol -> 24 CMP + Palmitoyllipoteichoic acid (n=24), linked, unsubstituted | cytosol | 2.7.8.12 | - | -
rxn10298: palmitoyl-lipoteichoic acid synthesis (n=24), linked, glucose substituted | 24 UDP-glucose + Palmitoyllipoteichoic acid (n=24), linked, unsubstituted -> 24 UDP + Palmitoyllipoteichoic acid (n=24), linked, glucose substituted | cytosol | 2.4.1.52 | - | -
rxn10290: myristoyl-lipoteichoic acid synthesis (n=24), linked, unsubstituted | 24 CDPglycerol + Diglucosyl-1,2 dimyristoylglycerol -> 24 CMP + Myristoyllipoteichoic acid (n=24), linked, unsubstituted | cytosol | 2.7.8.12 | - | -
rxn10299: myristoyl-lipoteichoic acid synthesis (n=24), linked, glucose substituted | 24 UDP-glucose + Myristoyllipoteichoic acid (n=24), linked, unsubstituted -> 24 UDP + Myristoyllipoteichoic acid (n=24), linked, glucose substituted | cytosol | 2.4.1.52 | - | -
rxn10291: stearoyl-lipoteichoic acid synthesis (n=24), linked, unsubstituted | 24 CDPglycerol + Diglucosyl-1,2 distearoylglycerol -> 24 CMP + Stearoyllipoteichoic acid (n=24), linked, unsubstituted | cytosol | 2.7.8.12 | - | -
rxn10300: stearoyl-lipoteichoic acid synthesis (n=24), linked, glucose substituted | 24 UDP-glucose + Stearoyllipoteichoic acid (n=24), linked, unsubstituted -> 24 UDP + Stearoyllipoteichoic acid (n=24), linked, glucose substituted | cytosol | 2.4.1.52 | - | -
rxn10292: isoheptadecanoyl-lipoteichoic acid synthesis (n=24), linked, unsubstituted | 24 CDPglycerol + Diglucosyl-1,2 diisoheptadecanoylglycerol -> 24 CMP + Isoheptadecanoyllipoteichoic acid (n=24), linked, unsubstituted | cytosol | 2.7.8.12 | - | -
rxn10301: isoheptadecanoyl-lipoteichoic acid synthesis (n=24), linked, glucose substituted | 24 UDP-glucose + Isoheptadecanoyllipoteichoic acid (n=24), linked, unsubstituted -> 24 UDP + Isoheptadecanoyllipoteichoic acid (n=24), linked, glucose substituted | cytosol | 2.4.1.52 | - | -
rxn10293: anteisoheptadecanoyl-lipoteichoic acid synthesis (n=24), linked, unsubstituted | 24 CDPglycerol + Diglucosyl-1,2 dianteisoheptadecanoylglycerol -> 24 CMP + Anteisoheptadecanoyllipoteichoic acid (n=24), linked, unsubstituted | cytosol | 2.7.8.12 | - | -
rxn10302: anteisoheptadecanoyl-lipoteichoic acid synthesis (n=24), linked, glucose substituted | 24 UDP-glucose + Anteisoheptadecanoyllipoteichoic acid (n=24), linked, unsubstituted -> 24 UDP + Anteisoheptadecanoyllipoteichoic acid (n=24), linked, glucose substituted | cytosol | 2.4.1.52 | - | -
rxn10294: isotetradecanoyl-lipoteichoic acid synthesis (n=24), linked, unsubstituted | 24 CDPglycerol + Diglucosyl-1,2 diisotetradecanoylglycerol -> 24 CMP + Isotetradecanoyllipoteichoic acid (n=24), linked, unsubstituted | cytosol | 2.7.8.12 | - | -
rxn10303: isotetradecanoyl-lipoteichoic acid synthesis (n=24), linked, glucose substituted | 24 UDP-glucose + Isotetradecanoyllipoteichoic acid (n=24), linked, unsubstituted -> 24 UDP + Isotetradecanoyllipoteichoic acid (n=24), linked, glucose substituted | cytosol | 2.4.1.52 | - | -
rxn10295: isopentadecanoyl-lipoteichoic acid synthesis (n=24), linked, unsubstituted | 24 CDPglycerol + Diglucosyl-1,2 diisopentadecanoylglycerol -> 24 CMP + Isopentadecanoyllipoteichoic acid (n=24), linked, unsubstituted | cytosol | 2.7.8.12 | - | -
rxn10304: isopentadecanoyl-lipoteichoic acid synthesis (n=24), linked, glucose substituted | 24 UDP-glucose + Isopentadecanoyllipoteichoic acid (n=24), linked, unsubstituted -> 24 UDP + Isopentadecanoyllipoteichoic acid (n=24), linked, glucose substituted | cytosol | 2.4.1.52 | - | -
rxn10296: anteisopentadecanoyl-lipoteichoic acid synthesis (n=24), linked, unsubstituted | 24 CDPglycerol + Diglucosyl-1,2 dianteisopentadecanoylglycerol -> 24 CMP + Anteisopentadecanoyllipoteichoic acid (n=24), linked, unsubstituted | cytosol | 2.7.8.12 | - | -
rxn10305: anteisopentadecanoyl-lipoteichoic acid synthesis (n=24), linked, glucose substituted | 24 UDP-glucose + Anteisopentadecanoyllipoteichoic acid (n=24), linked, unsubstituted -> 24 UDP + Anteisopentadecanoyllipoteichoic acid (n=24), linked, glucose substituted | cytosol | 2.4.1.52 | - | -
rxn10297: isohexadecanoyl-lipoteichoic acid synthesis (n=24), linked, unsubstituted | 24 CDPglycerol + Diglucosyl-1,2 diisohexadecanoylglycerol -> 24 CMP + Isohexadecanoyllipoteichoic acid (n=24), linked, unsubstituted | cytosol | 2.7.8.12 | - | -
rxn10306: isohexadecanoyl-lipoteichoic acid synthesis (n=24), linked, glucose substituted | 24 UDP-glucose + Isohexadecanoyllipoteichoic acid (n=24), linked, unsubstituted -> 24 UDP + Isohexadecanoyllipoteichoic acid (n=24), linked, glucose substituted | cytosol | 2.4.1.52 | - | -
rxn11548: S-Adenosyl-L-methionine:tRNA (guanine-N1-)-methyltransferase | S-Adenosyl-L-methionine + tRNA guanine -> S-Adenosyl-homocysteine + H+ + tRNA containing N1-methylguanine | cytosol | 2.1.1.31 | - | -
rxn11550: S-Adenosyl-L-methionine:tRNA (guanine-N7-)-methyltransferase | S-Adenosyl-L-methionine + tRNA guanine -> S-Adenosyl-homocysteine + tRNA containing N7-methylguanine | cytosol | 2.1.1.33 | - | -
rxn11564: S-Adenosyl-L-methionine:tRNA (guanosine-2'-O-)-methyltransferase | S-Adenosyl-L-methionine + tRNA guanine -> S-Adenosyl-homocysteine + H+ + tRNA containing 2'-O-methylguanosine | cytosol | 2.1.1.34 | - | -
rxn11663: 4-(phosphonooxy)threonine:NAD oxidoreductase | NAD + 4-(Phosphonooxy)-threonine <-> NADH + CO2 + 3-Amino-2-oxopropyl phosphate | cytosol | 1.1.1.262 | - | -
rxn12218: ferrochelatase | Fe2+ + Protoporphyrin <-> Heme + 2 H+ | cytosol | - | - | -
rxn12767: (3R)-3-Hydroxyacyl-CoA:NADP+ oxidoreductase | NADPH + H+ + 3-Oxodecanoyl-CoA <-> NADP + (R)-Hydroxydecanoyl-CoA | cytosol | 1.1.1.36 | - | -
rxn12768: (R)-Hydroxyacyl-CoA:NADP oxidoreductase | NADPH + H+ + 3-Oxododecanoyl-CoA <-> NADP + (R)-3-Hydroxydodecanoyl-CoA | cytosol | 1.1.1.36 | - | -
rxn12769: (3R)-3-Hydroxyacyl-CoA:NADP+ oxidoreductase | NADPH + H+ + 3-Oxotetradecanoyl-CoA <-> NADP + (R)-3-hydroxytetradecanoyl-coa | cytosol | 1.1.1.36 | - | -
rxn12770: (3R)-3-Hydroxyacyl-CoA:NADP+ oxidoreductase | NADPH + H+ + 3-Oxohexanoyl-CoA <-> NADP + (R)-Hydroxyhexanoyl-CoA | cytosol | 1.1.1.36 | - | -
rxn12771: (3R)-3-Hydroxyacyl-CoA:NADP+ oxidoreductase | NADPH + H+ + 3-Oxooctanoyl-CoA <-> NADP + (R)-Hydroxyoctanoyl-CoA | cytosol | 1.1.1.36 | - | -
rxn12778: adenine phosphoribosyltransferase | PPi + AICAR <-> PRPP + C04051 | cytosol | 2.4.2.7 | - | -
rxn13420: 3-Hydroxybutyryl-CoA-hydratase | H2O + Crotonyl-CoA <-> 3-Hydroxybutyryl-CoA | cytosol | - | - | -
rxn13421: 3-Hydroxybutyryl-CoA-reductase | NAD + 3-Hydroxybutyryl-CoA <-> NADH + H+ + Acetoacetyl-CoA | cytosol | - | - | -
rxn13728: NADH dehydrogenase (methylmenaquinone7 & no proton) | NADH + H+ + methylmenaquinone 7 -> NAD + methymenaquinol 7 | cytosol | 1.6.99.3 | - | -
rxn13741: proline oxidase | L-Proline + Ubiquinone-8 -> H+ + 1-Pyrroline-5-carboxylate + Ubiquinol-8 | cytosol | 1.5.1.2 | - | -
rxn13906: Spermidine dehydrogenase | 4-Aminobutanal + 1,3-Propanediamine + FADH2 -> H2O + FAD + Spermidine | cytosol | - | - | -
rxn13936: Peptidoglycan subunit synthesis | 2 Undecaprenyl-diphospho-N-acetylmuramoyl--N-acetylglucosamine-L-ala-D-glu-meso-2-6-diaminopimeloyl-D-ala-D-ala -> 2 H+ + 2 Bactoprenyl diphosphate + two linked disacharide pentapeptide murein units (uncrosslinked, middle of chain) | cytosol | - | - | -
rxn14093: ATP:N-acetyl-D-hexosamine 1-phosphotransferase | ATP + N-Acetyl-D-hexosamine <-> ADP + N-Acetyl-alpha-D-hexosamine 1-phosphate | cytosol | 2.7.1.162 | - | -
rxn14132: [enzyme]-S-sulfanylcysteine:tRNA-uridine sulfurtransferase(ATP-hydrolysing) | ATP + tRNA uridine + C15812 <-> PPi + AMP + C15811 + tRNA containing s2U | cytosol | 2.8.1.4 | - | -
rxn14173: Nitrite:(acceptor) oxidoreductase | 2 H+ + 2 Cytochrome c2+ + Nitrate -> H2O + Nitrite + 2 Cytochrome c3+ | cytosol | 1.7.99.4 | - | -
rxn14235: 3,4-dihydroxy-L-phenylalanine:oxygen 4,5-oxidoreductase(decyclizing) | O2 + L-Dopa -> 4,5-seco-Dopa | cytosol | 1.13.11.- | - | -